Organism: Solanum tuberosum
Source: MapMan bin assignment (PLAZA 5.0)

Genes assigned to this bin (4):
LOC102582380, LOC102590394, LOC102590988, LOC102594722

MapMan bin: RNA biosynthesis > RNA polymerase II-dependent transcription > transcription co-activation > SAGA complex > SPT recruitment module > component ADA1
Identifier: 15.3.4.3.3.2
Parent bin: RNA biosynthesis > RNA polymerase II-dependent transcription > transcription co-activation > SAGA complex > SPT recruitment module
